Xylene degradation in Pseudolactococcus plantarum NBRC 100936
Subsystem of 1348632.3 (emmamglass/ProbioticsAndWomensHealth), a genome-scale metabolic model of Pseudolactococcus plantarum NBRC 100936. It holds 3 reactions and 2 genes.
The model file names no subsystems; reactions are grouped by the subsystem or pathway that their identifiers have in BiGG, VMH, KEGG or MetaCyc, so a group may be only a fragment of its pathway.
The model names genes by KEGG entries, such as lrn:CMV25_02185. These are probably homologs, not this organism's own genes.

1. 2-Hydroxy-5-Methyl-Cis,Cis-Muconate 2-Oxo-5-Methyl-Cis-Muconate Isomerase, EC 5.3.2.-
   2-Hydroxy-5-methyl-cis,cis-muconate <=> 2-Oxo-5-methyl-cis-muconate  (cytosol)
   Genes: lrn:CMV25_02185

2. 4-Methylcatechol:oxygen 2,3-oxidoreductase(decyclizing), EC 1.13.11.2
   4-Methylcatechol + O2 => 2-Hydroxy-5-methyl-cis,cis-muconic semialdehyde + H+  (cytosol)
   Genes: esg:EsVE80_04130

3. 3-Methylcatechol:oxygen 2,3-oxidoreductase(decyclizing), EC 1.13.11.2
   3-Methylcatechol + O2 => 2-Hydroxy-6-oxo-hept-2,4-dienoate + H+  (cytosol)
   Genes: esg:EsVE80_04130

Genes: lrn:CMV25_02185, esg:EsVE80_04130